Pathway: Teichoic acid biosynthesis - Streptococcus ferus
KEGG pathway sfer00552
Organism: Streptococcus ferus (Prokaryotes > Bacteria > Bacilli > Streptococcus)
Projected from a reference pathway through KEGG orthologs, so not all of it need apply to this organism.
Class: Metabolism > Glycan biosynthesis and metabolism

Reactions:
- di-trans,poly-cis-Undecaprenyl diphosphate => di-trans,poly-cis-Undecaprenyl phosphate. di-trans,poly-cis-Undecaprenyl diphosphate + H2O <=> di-trans,poly-cis-Undecaprenyl phosphate + Orthophosphate (R05627, EC 3.6.1.27). Catalysed by undecaprenyl-diphosphatase: uppP (NCTC12278_00270); undecaprenyl-diphosphatase: bcrC_2 (NCTC12278_01503).
- UDP-N-acetyl-D-glucosamine + di-trans,poly-cis-Undecaprenyl phosphate => N-Acetyl-alpha-D-glucosaminyl-diphospho-ditrans,octacis-undecaprenol. UDP-N-acetyl-D-glucosamine + di-trans,poly-cis-Undecaprenyl phosphate <=> N-Acetyl-alpha-D-glucosaminyl-diphospho-ditrans,octacis-undecaprenol + UMP (R12859, EC 2.7.8.33). Catalysed by UDP-GlcNAc:undecaprenyl-phosphate/decaprenyl-phosphate GlcNAc-1-phosphate transferase: wecA (NCTC12278_00272).
- Phosphatidylglycerol + Glc2-DAG => GroP-Glc2DAG. Phosphatidylglycerol + Glc2-DAG <=> 1,2-Diacyl-sn-glycerol + GroP-Glc2DAG (R12900, EC 2.7.8.20). Catalysed by lipoteichoic acid synthase: ltaS1_1 (NCTC12278_01218).
- Phosphatidylglycerol + GroP-Glc2DAG => Polyglycerolphosphate lipoteichoic acid. n Phosphatidylglycerol + GroP-Glc2DAG <=> n 1,2-Diacyl-sn-glycerol + Polyglycerolphosphate lipoteichoic acid (R12901). Catalysed by lipoteichoic acid synthase: ltaS1_1.
- UDP-D-glucose + 1,2-Diacyl-sn-glycerol => alpha-Glc-DAG. UDP-D-glucose + 1,2-Diacyl-sn-glycerol <=> UDP + alpha-Glc-DAG (R12902, EC 2.4.1.337). Catalysed by 1,2-diacylglycerol 3-alpha-glucosyltransferase: mgtA (NCTC12278_01377).
- Phosphatidylglycerol + GroP-Gal-Glc-DAG => Polyglycerolphosphate lipoteichoic acid. n Phosphatidylglycerol + GroP-Gal-Glc-DAG <=> n 1,2-Diacyl-sn-glycerol + Polyglycerolphosphate lipoteichoic acid (R12813). Catalysed by lipoteichoic acid synthase: ltaS1_1.

Other genes on the map:
- msrR (NCTC12278_01205): transcriptional regulator [K01005; EC 2.7.8.-]
- brpA (NCTC12278_00387): LytR family transcriptional regulator [K01005; EC 2.7.8.-]
